L-phenylalanine degradation in Streptomyces xiamenensis

Class: Amino-acid degradation. Proteins placed by automatic annotation (unreviewed entries).

Sub-pathway: acetoacetate and fumarate from L-phenylalanine
Step 4 of 6: homogentisate 1,2-dioxygenase (EC 1.13.11.5). Genes: hmgA (SXIM_06070, A0A0F7CMY9)
  homogentisate + O2 = 4-maleylacetoacetate + H(+) [RHEA:15449]

Not placed at a step:
Other members. Genes: SXIM_21810 (A0A0F7FUQ2)
